A KEGG organism pathway
Organism: Burkholderia stagnalis (Prokaryotes > Bacteria > Betaproteobacteria > Burkholderia)
The steps and any description are KEGG's general ones. This genome's genes are matched to them by orthology.

Interactions and regulation (reference wiring, genes placed by orthology):
- Key: -> activation, -| inhibition, => induced expression, =| repressed expression, --- binding, -+- dissociation, ..> indirect effect, -/- lost interaction, ... state change.
- Sulfate/Thiosulfate is linked to the complex of WT74_08280 [cysA] + WT74_08275 [cysW] + WT74_08270 [cysU] + WT74_15570 [cysP] (relation type not given)
- Orthophosphate is linked to the complex of WT74_06695 [pstB] + pstA + pstC + WT74_06680 [pstS] (relation type not given)
- L-Lysine/L-Arginine/L-Ornithine is linked to the complex of WT74_00730 [argT] group (WT74_00730 [argT], WT74_04150 [argT], WT74_05950 [argT], WT74_19905 [argT], WT74_22700 [argT], WT74_23555 [argT], WT74_31750 [argT]) + WT74_05900 [hisQ]/WT74_12895 [hisQ]/WT74_22705 [hisQ] + WT74_05905 [hisM]/WT74_12900 [hisM]/WT74_22710 [hisM] + WT74_05910 [hisP]/WT74_12905 [hisP]/WT74_22715 [hisP] (relation type not given)
- L-Glutamine is linked to the complex of glnQ + glnP + glnH (relation type not given)
- L-Histidine is linked to the complex of WT74_05910 [hisP]/WT74_12905 [hisP]/WT74_22715 [hisP] + WT74_05900 [hisQ]/WT74_12895 [hisQ]/WT74_22705 [hisQ] + WT74_05905 [hisM]/WT74_12900 [hisM]/WT74_22710 [hisM] + WT74_12890 [hisJ]/WT74_21860 [hisJ]/WT74_32585 [hisJ] (relation type not given)
- Lipopolysaccharide is linked to the complex of WT74_04330 [wzt] + WT74_04325 [wzm] (relation type not given)
- Taurine is linked to the complex of WT74_15255 [tauB] + WT74_15250 [tauC] + WT74_15260 [tauA] (relation type not given)
- Alkanesulfonate is linked to the complex of WT74_00310 [ssuB] group (WT74_00310 [ssuB], WT74_08110 [ssuB], WT74_16545 [ssuB], WT74_24510 [ssuB], WT74_25700 [ssuB]) + WT74_00305 [ssuC] group (WT74_00305 [ssuC], WT74_08105 [ssuC], WT74_16540 [ssuC], WT74_24515 [ssuC], WT74_24520 [ssuC], WT74_25705 [ssuC]) + WT74_00315 [ssuA] group (WT74_00315 [ssuA], WT74_16535 [ssuA], WT74_22090 [ssuA], WT74_24485 [ssuA], WT74_24525 [ssuA], WT74_25690 [ssuA], WT74_25710 [ssuA], WT74_26550 [ssuA], WT74_28225 [ssuA]) (relation type not given)
- L-Glutamate/L-Aspartate is linked to the complex of artP + WT74_03300 [gltJ] + WT74_03305 [gltK] + WT74_03295 [gltI] (relation type not given)
- Octopine/Nopaline is linked to the complex of WT74_04730 [occP] + WT74_04720 [occQ] + WT74_04725 [occM] + WT74_04715 [occT] (relation type not given)
- Lipo-oligosaccharide is linked to the complex of WT74_08240 [nodI] + WT74_08235 [nodJ] (relation type not given)
- Spermidine/Putrescine is linked to the complex of WT74_20785 [potB] + WT74_20790 [potC]/WT74_31695 [potC] + WT74_20780 [potD]/WT74_31700 [potD] (relation type not given)
- Fe3+ is linked to the complex of WT74_06045 [afuC]/WT74_25645 [afuC] + WT74_06050 [afuB]/WT74_25650 [afuB] + WT74_06055 [afuA]/WT74_25655 [afuA] (relation type not given)
- Molybdate is linked to the complex of WT74_23635 [modC] + WT74_23640 [modB] + WT74_23645 [modA]/WT74_29435 [modA] (relation type not given)
- L-Cystine is linked to the complex of WT74_16550 [tcyC] + WT74_08040 [tcyB]/WT74_16555 [tcyB] + WT74_02230 [tcyA]/WT74_08045 [tcyA]/WT74_16560 [tcyA] (relation type not given)
- Lipoprotein is linked to the complex of WT74_11040 [lolD] + WT74_10350 [lolC_E_F]/WT74_11045 [lolC_E_F] (relation type not given)
- Putrescine is linked to the complex of WT74_09230 [potI]/WT74_15805 [potI] + WT74_09240 [potG]/WT74_15795 [potG] + WT74_09245 [potF]/WT74_15790 [potF] + WT74_09235 [potH]/WT74_15800 [potH] (relation type not given)
- 2-Aminoethylphosphonate is linked to the complex of WT74_31360 [phnV] + WT74_31370 [phnT] + WT74_31375 [phnS] + WT74_31365 [phnU] (relation type not given)
- Lipopolysaccharide is linked to the complex of WT74_14790 [lptB] + WT74_13215 [lptG] + WT74_13210 [lptF] (relation type not given)
- Maltose/Maltodextrin is linked to WT74_13780 [malK]/WT74_21960 [malK]/WT74_04710 [msmX] (relation type not given)
- Betaine/Choline/L-Proline is linked to the complex of WT74_30920 [proV] + WT74_30915 [proW] + WT74_30190 [proX] group (WT74_30190 [proX], WT74_30320 [proX], WT74_30410 [proX], WT74_30905 [proX]) (relation type not given)
- Betaine/Choline/L-Proline is linked to the complex of WT74_30715 [opuA] + WT74_30710 [opuBD]/WT74_30720 [opuBD] + WT74_30705 [opuC] (relation type not given)
- Galactose oligosaccharide/Cyclomaltodextrin/Maltodextrin is linked to WT74_13780 [malK]/WT74_21960 [malK]/WT74_04710 [msmX] (relation type not given)
- L-Lysine/L-Arginine/L-Ornithine is linked to the complex of WT74_26825 [putative lysine/arginine/ornithine/histidine/octopine transport system permease protein] + WT74_26815 [putative lysine/arginine/ornithine/histidine/octopine transport system ATP-binding protein] + WT74_26830 [putative lysine/arginine/ornithine/histidine/octopine transport system permease protein] + WT74_26820 [putative lysine/arginine/ornithine/histidine/octopine transport system substrate-binding protein] (relation type not given)
- L-Valine/L-Leucine/L-Isoleucine is linked to the complex of livF group (livF, WT74_00570 [livF], WT74_00605 [livF], WT74_07150 [livF], WT74_13320 [livF]) + livG group (livG, WT74_00600 [livG], WT74_00565 [livG], WT74_07145 [livG], WT74_13325 [livG], WT74_20155 [livG]) + livM group (livM, WT74_00585 [livM], WT74_00600 [livG], WT74_07140 [livM], WT74_13330 [livM], WT74_20165 [livM]) + WT74_00580 [livH] group (WT74_00580 [livH], WT74_00595 [livH], WT74_07135 [livH], WT74_13335 [livH], WT74_20160 [livH], WT74_30065 [livH]) + WT74_00575 [livK] group (WT74_00575 [livK], WT74_00590 [livK], WT74_00705 [livK], WT74_01310 [livK], WT74_05845 [livK], WT74_11930 [livK], WT74_13260 [livK], WT74_13340 [livK], WT74_19965 [livK], WT74_20150 [livK], WT74_21260 [livK], WT74_21715 [livK], WT74_22840 [livK], WT74_24900 [livK], WT74_26215 [livK], WT74_30070 [livK], WT74_30730 [livK], WT74_31415 [livK]) (relation type not given)
- Melibiose/Raffinose/Isomaltotriose is linked to WT74_04710 [msmX] (relation type not given)
- Mannitol/D-Sorbitol is linked to the complex of WT74_13780 [malK]/WT74_21960 [malK]/WT74_04710 [msmX] + WT74_13790 [smoG] + WT74_13795 [smoF] + WT74_13800 [smoE] (relation type not given)
- D-Methionine is linked to the complex of WT74_05285 [metN]/WT74_31505 [metN] + WT74_05290 [metI]/WT74_31500 [metI] + WT74_05295 [metQ] group (WT74_05295 [metQ], WT74_15010 [metQ], WT74_21880 [metQ], WT74_31515 [metQ], WT74_31760 [metQ]) (relation type not given)
- Urea is linked to the complex of WT74_04450 [urtE] + WT74_04455 [urtD] + WT74_04460 [urtC] + WT74_04465 [urtB] + WT74_04470 [urtA] (relation type not given)
- Sucrose/Maltose/alpha,alpha-Trehalose is linked to WT74_04710 [msmX] (relation type not given)
- Oligopeptide is linked to the complex of WT74_32355 [oppF] + oppD + WT74_32365 [oppC] + oppB + WT74_32375 [oppA] (relation type not given)
- Dipeptide/Heme/5-Aminolevulinate is linked to the complex of WT74_16025 [dppF] + dppD + WT74_16035 [dppC] + WT74_16040 [dppB] + WT74_15465 [dppA]/WT74_16045 [dppA]/WT74_24495 [dppA] (relation type not given)
- alpha,alpha-Trehalose/Maltose is linked to the complex of WT74_13780 [malK]/WT74_21960 [malK] + WT74_21955 [thuG] + WT74_21950 [thuF] + WT74_21945 [thuE] (relation type not given)
- Glutathione is linked to the complex of WT74_25215 [gsiA] + WT74_25230 [gsiD] + WT74_25225 [gsiC] + WT74_25220 [gsiB] (relation type not given)
- Cellobiose is linked to WT74_04710 [msmX] (relation type not given)
- alpha-1,5-L-Arabinobiose/alpha-1,5-L-Arabinotriose/alpha-1,5-L-Arabinotetraose is linked to WT74_04710 [msmX] (relation type not given)
- Chitobiose is linked to WT74_04710 [msmX] (relation type not given)
- Phospholipid is linked to the complex of WT74_02045 [mlaF]/WT74_15325 [mlaF] + WT74_02050 [mlaE]/WT74_15330 [mlaE] + WT74_02065 [mlaC]/WT74_21110 [mlaC]/WT74_32835 [mlaC] + WT74_02055 [mlaD]/WT74_15320 [mlaD] + WT74_02070 [mlaB] (relation type not given)
- Fe(III)hydroxamate is linked to the complex of WT74_08450 [fhuD] + WT74_08440 [fhuB] + WT74_08435 [fhuC] (relation type not given)
- D-Glucose/D-Mannose is linked to the complex of WT74_04710 [msmX] + WT74_04705 [gtsC] + WT74_04700 [gtsB] + WT74_04695 [gtsA] (relation type not given)
- L-Arabinose is linked to the complex of araG + araH + WT74_03045 [araF]/WT74_32745 [araF] (relation type not given)
- D-Xylose is linked to the complex of WT74_17210 [xylG] + WT74_17205 [xylH] + WT74_17215 [xylF] (relation type not given)
- AI-2/D-Ribose/D-Xylose is linked to the complex of WT74_07810 [rbsA]/WT74_08295 [rbsA]/WT74_30130 [rbsA] + WT74_07805 [rbsC]/WT74_08300 [rbsC]/WT74_30125 [rbsC] + WT74_07800 [rbsB]/WT74_08290 [rbsB]/WT74_30120 [rbsB] (relation type not given)
- D-Galactofuranose is linked to the complex of WT74_17255 [ytfQ] + WT74_17250 [ytfR] + WT74_17240 [ytfT]/WT74_17245 [ytfT] (relation type not given)
- sn-Glycerol 3-phosphate is linked to the complex of WT74_01975 [ugpC] + WT74_01970 [ugpE] + WT74_01965 [ugpA] + WT74_01960 [ugpB] (relation type not given)
- myo-Inositol is linked to the complex of WT74_07190 [inositol transport system ATP-binding protein] + WT74_07195 [inositol transport system permease protein] + WT74_07185 [inositol transport system substrate-binding protein] (relation type not given)

Genes:
- WT74_15570: thiosulfate transporter subunit [K02048]
- WT74_08265: sulfate transporter subunit [K23163]
- WT74_08270: sulfate transporter [K02046]
- WT74_08275: sulfate ABC transporter permease [K02047]
- WT74_08280: sulfate ABC transporter ATP-binding protein [K02045; EC 7.3.2.3]
- WT74_15260: taurine ABC transporter substrate-binding protein [K15551]
- WT74_15250: taurine ABC transporter permease [K15552]
- WT74_15255: nitrate ABC transporter ATP-binding protein [K10831; EC 7.6.2.7]
- WT74_00315: nitrate ABC transporter substrate-binding protein [K15553]
- WT74_16535: ABC transporter substrate-binding protein [K15553]
- WT74_22090: nitrate ABC transporter substrate-binding protein [K15553]
- WT74_24485: ABC transporter substrate-binding protein [K15553]
- WT74_24525: nitrate ABC transporter substrate-binding protein [K15553]
- WT74_25690: sulfonate ABC transporter substrate-binding protein [K15553]
- WT74_25710: ABC transporter substrate-binding protein [K15553]
- WT74_26550: sulfonate ABC transporter substrate-binding protein [K15553]
- WT74_28225: sulfonate ABC transporter substrate-binding protein [K15553]
- WT74_00305: ABC transporter permease [K15554]
- WT74_08105: ABC transporter permease [K15554]
- WT74_16540: ABC transporter permease [K15554]
- WT74_24515: taurine ABC transporter permease [K15554]
- WT74_24520: sulfonate ABC transporter [K15554]
- WT74_25705: sulfonate ABC transporter permease [K15554]
- WT74_00310: mannosyltransferase [K15555; EC 7.6.2.14]
- WT74_08110: aliphatic sulfonate ABC transporter ATP-binding protein [K15555; EC 7.6.2.14]
- WT74_16545: sulfonate ABC transporter ATP-binding protein [K15555; EC 7.6.2.14]
- WT74_24510: sulfonate ABC transporter ATP-binding protein [K15555; EC 7.6.2.14]
- WT74_25700: ABC transporter [K15555; EC 7.6.2.14]
- WT74_23645: molybdate ABC transporter substrate-binding protein [K02020]
- WT74_29435: molybdenum ABC transporter substrate-binding protein [K02020]
- WT74_23640: molybdenum ABC transporter permease [K02018]
- WT74_23635: ABC transporter ATP-binding protein [K02017; EC 7.3.2.5]
- WT74_06055: iron ABC transporter substrate-binding protein [K02012]
- WT74_25655: iron ABC transporter substrate-binding protein [K02012]
- WT74_06050: iron ABC transporter permease [K02011]
- WT74_25650: spermidine/putrescine ABC transporter permease [K02011]
- WT74_06045: ABC transporter [K02010; EC 7.2.2.7]
- WT74_25645: lipase [K02010; EC 7.2.2.7]
- WT74_20780: spermidine/putrescine ABC transporter substrate-binding protein [K11069]
- WT74_31700: spermidine/putrescine ABC transporter substrate-binding protein [K11069]
- WT74_20790: peptide ABC transporter permease [K11070]
- WT74_31695: spermidine/putrescine ABC transporter permease [K11070]
- WT74_20785: peptide ABC transporter permease [K11071]
- WT74_09245: ABC transporter substrate-binding protein [K11073]
- WT74_15790: ABC transporter substrate-binding protein [K11073]
- WT74_09230: spermidine/putrescine ABC transporter permease [K11074]
- WT74_15805: spermidine/putrescine ABC transporter permease [K11074]
- WT74_09235: spermidine/putrescine ABC transporter permease [K11075]
- WT74_15800: spermidine/putrescine ABC transporter permease [K11075]
- WT74_09240: transporter [K11076; EC 7.6.2.16]
- WT74_15795: transporter [K11076; EC 7.6.2.16]
- WT74_31375: 2-aminoethylphosphonate ABC transporter substrate-binding protein [K11081]
- WT74_31360: phosphonate ABC transporter permease [K11082]
- WT74_31365: phosphonate ABC transporter permease [K11083]
- WT74_31370: 2-aminoethylphosphonate ABC transport system ATP-binding subunit PhnT [K11084]
- WT74_30190: glycine/betaine ABC transporter substrate-binding protein [K02002]
- WT74_30320: glycine/betaine ABC transporter substrate-binding protein [K02002]
- WT74_30410: glycine/betaine ABC transporter substrate-binding protein [K02002]
- WT74_30905: glycine/betaine ABC transporter substrate-binding protein [K02002]
- WT74_30915: choline ABC transporter permease subunit [K02001]
- WT74_30920: glycine betaine/L-proline ABC transporter ATP-binding protein [K02000; EC 7.6.2.9]
- WT74_30705: ABC transporter [K05845]
- WT74_30710: ABC transporter permease [K05846]
- WT74_30720: ABC transporter permease [K05846]
- WT74_30715: amino acid ABC transporter ATP-binding protein [K05847; EC 7.6.2.9]
- WT74_13780: maltose/maltodextrin transporter ATP-binding protein [K10111; EC 7.5.2.-]
- WT74_21960: ABC transporter [K10111; EC 7.5.2.-]
- WT74_04710: sugar ABC transporter ATP-binding protein [K10112; EC 7.5.2.-]
- WT74_13800: sugar ABC transporter substrate-binding protein [K10227]
- WT74_13795: sugar ABC transporter permease [K10228]
- WT74_13790: sugar ABC transporter permease [K10229]
- WT74_21945: ABC transporter substrate-binding protein [K10236]
- WT74_21950: ABC transporter permease [K10237]
- WT74_21955: sugar ABC transporter permease [K10238]
- WT74_02065: toluene tolerance protein [K07323]
- WT74_21110: toluene tolerance protein [K07323]
- WT74_32835: ABC transporter [K07323]
- WT74_02055: outer membrane lipid asymmetry maintenance protein MlaD [K02067]
- WT74_15320: ABC transporter substrate-binding protein [K02067]
- WT74_02050: ABC transporter permease [K02066]
- WT74_15330: ABC transporter permease [K02066]
- WT74_02070: anti-anti-sigma factor [K07122]
- WT74_02045: ABC transporter ATP-binding protein [K02065]
- WT74_15325: ABC transporter ATP-binding protein [K02065]
- WT74_04695: sugar ABC transporter substrate-binding protein [K17315]
- WT74_04700: ABC transporter permease [K17316]
- WT74_04705: sugar ABC transporter permease [K17317]
- WT74_07800: ABC transporter [K10439]
- WT74_08290: LacI family transcriptional regulator [K10439]
- WT74_30120: LacI family transcriptional regulator [K10439]
- WT74_07805: ribose ABC transporter permease [K10440]
- WT74_08300: ABC transporter permease [K10440]
- WT74_30125: ribose ABC transporter permease [K10440]
- WT74_07810: D-ribose transporter ATP-binding protein [K10441; EC 7.5.2.7]
- WT74_08295: sugar ABC transporter ATP-binding protein [K10441; EC 7.5.2.7]
- WT74_30130: D-ribose transporter ATP-binding protein [K10441; EC 7.5.2.7]
- WT74_03045: sugar ABC transporter substrate-binding protein [K10537]
- WT74_32745: sugar ABC transporter substrate-binding protein [K10537]
- araH (WT74_03055): L-arabinose transporter permease [K10538]
- araH (WT74_32735): L-arabinose transporter permease [K10538]
- araG (WT74_03050): L-arabinose transporter ATP-binding protein [K10539; EC 7.5.2.12]
- araG (WT74_32740): L-arabinose transporter ATP-binding protein [K10539; EC 7.5.2.12]
- WT74_17255: LacI family transcriptional regulator [K23508]
- WT74_17240: ABC transporter permease [K23509]
- WT74_17245: sugar ABC transporter permease [K23509]
- WT74_17250: sugar ABC transporter ATP-binding protein [K10820; EC 7.5.2.9]
- WT74_17215: sugar ABC transporter substrate-binding protein [K10543]
- WT74_17205: sugar ABC transporter permease [K10544]
- WT74_17210: D-xylose ABC transporter ATP-binding protein [K10545; EC 7.5.2.10]
- WT74_07185: rhizopine-binding protein [K17213]
- WT74_07195: ABC transporter [K17214]
- WT74_07190: D-ribose transporter ATP-binding protein [K17215]
- WT74_01960: glycerol-3-phosphate ABC transporter substrate-binding protein [K05813]
- WT74_01965: glycerol-3-phosphate transporter permease [K05814]
- WT74_01970: glycerol-3-phosphate transporter [K05815]
- WT74_01975: glycerol-3-phosphate ABC transporter ATP-binding protein [K05816; EC 7.6.2.10]
- WT74_06680: phosphate ABC transporter substrate-binding protein [K02040]
- pstC (WT74_06685): phosphate transporter permease subunit PstC [K02037]
- pstA (WT74_06690): phosphate transporter permease subunit PtsA [K02038]
- WT74_06695: phosphate ABC transporter ATP-binding protein [K02036; EC 7.3.2.1]
- WT74_00730: ABC transporter substrate-binding protein [K10013]
- WT74_04150: ABC transporter substrate-binding protein [K10013]
- WT74_05950: ABC transporter substrate-binding protein [K10013]
- WT74_19905: ABC transporter substrate-binding protein [K10013]
- WT74_22700: ABC transporter substrate-binding protein [K10013]
- WT74_23555: ABC transporter substrate-binding protein [K10013]
- WT74_31750: ABC transporter substrate-binding protein [K10013]
- WT74_05905: amino acid ABC transporter permease [K10015]
- WT74_12900: amino acid ABC transporter permease [K10015]
- WT74_22710: amino acid ABC transporter permease [K10015]
- WT74_05900: histidine ABC transporter permease [K10016]
- WT74_12895: histidine ABC transporter permease [K10016]
- WT74_22705: histidine ABC transporter permease [K10016]
- WT74_05910: amino acid transporter [K10017; EC 7.4.2.1]
- WT74_12905: amino acid transporter [K10017; EC 7.4.2.1]
- WT74_22715: amino acid transporter [K10017; EC 7.4.2.1]
- WT74_12890: ABC transporter substrate-binding protein [K10014]
- WT74_21860: ABC transporter substrate-binding protein [K10014]
- WT74_32585: ABC transporter substrate-binding protein [K10014]
- glnH (WT74_24850): glutamine ABC transporter substrate-bindnig protein [K10036]
- glnP (WT74_24855): glutamine ABC transporter permease [K10037]
- glnQ (WT74_24860): glutamine ABC transporter ATP-binding protein [K10038; EC 7.4.2.1]
- WT74_03295: ABC transporter [K10001]
- WT74_03305: amino acid ABC transporter permease [K10002]
- WT74_03300: amino acid ABC transporter permease [K10003]
- artP (WT74_03310): arginine transporter ATP-binding subunit [K10004; EC 7.4.2.1]
- artP (WT74_22345): arginine transporter ATP-binding subunit [K10004; EC 7.4.2.1]
- WT74_04715: ABC transporter substrate-binding protein [K10018]
- WT74_04725: ABC transporter permease [K10019]
- WT74_04720: ABC transporter permease [K10020]
- WT74_04730: amino acid transporter [K10021; EC 7.4.2.1]
- WT74_02230: cysteine ABC transporter substrate-binding protein [K02424]
- WT74_08045: cysteine ABC transporter substrate-binding protein [K02424]
- WT74_16560: amino acid ABC transporter substrate-binding protein [K02424]
- WT74_08040: ABC transporter permease [K10009]
- WT74_16555: cysteine ABC transporter permease [K10009]
- WT74_16550: ATP-binding protein [K10010; EC 7.4.2.1]
- WT74_26820: amino acid ABC transporter substrate-binding protein [K23055]
- WT74_26825: amino acid ABC transporter permease [K23056]
- WT74_26830: amino acid ABC transporter permease [K23057]
- WT74_26815: amino acid transporter [K23058; EC 7.4.2.1]
- WT74_00575: ABC transporter permease [K01999]
- WT74_00590: branched-chain amino acid ABC transporter substrate-binding protein [K01999]
- WT74_00705: branched chain amino acid ABC transporter substrate-binding protein [K01999]
- WT74_01310: branched chain amino acid ABC transporter substrate-binding protein [K01999]
- WT74_05845: branched chain amino acid ABC transporter substrate-binding protein [K01999]
- WT74_11930: ABC transporter permease [K01999]
- WT74_13260: branched-chain amino acid ABC transporter substrate-binding protein [K01999]
- WT74_13340: branched chain amino acid ABC transporter substrate-binding protein [K01999]
- WT74_19965: branched chain amino acid ABC transporter substrate-binding protein [K01999]
- WT74_20150: ABC transporter substrate-binding protein [K01999]
- WT74_21260: branched chain amino acid ABC transporter substrate-binding protein [K01999]
- WT74_21715: branched chain amino acid ABC transporter substrate-binding protein [K01999]
- WT74_22840: branched chain amino acid ABC transporter substrate-binding protein [K01999]
- WT74_24900: branched chain amino acid ABC transporter substrate-binding protein [K01999]
- WT74_26215: branched chain amino acid ABC transporter substrate-binding protein [K01999]
- WT74_30070: branched chain amino acid ABC transporter substrate-binding protein [K01999]
- WT74_30730: branched chain amino acid ABC transporter substrate-binding protein [K01999]
- WT74_31415: branched chain amino acid ABC transporter substrate-binding protein [K01999]
- WT74_00580: ABC transporter permease [K01997]
- WT74_00595: ABC transporter permease [K01997]
- WT74_07135: ABC transporter permease [K01997]
- WT74_13335: ABC transporter permease [K01997]
- WT74_20160: branched-chain amino acid ABC transporter permease [K01997]
- WT74_30065: branched-chain amino acid transporter permease subunit LivH [K01997]
- WT74_00585: ABC transporter permease [K01998]
- WT74_00600: hypothetical protein [K01995, K01998]
- WT74_07140: branched-chain amino acid ABC transporter permease [K01998]
- WT74_13330: ABC transporter ATP-binding protein [K01998]
- WT74_20165: inner-membrane translocator [K01998]
- livM (WT74_30060): branched-chain amino acid ABC transporter permease [K01998]
- WT74_00565: ABC transporter ATP-binding protein [K01995]
- WT74_07145: ABC transporter ATP-binding protein [K01995]
- WT74_13325: ABC transporter ATP-binding protein [K01995]
- WT74_20155: ABC transporter [K01995]
- livG (WT74_30055): ABC transporter ATP-binding protein [K01995]
- WT74_00570: ABC transporter ATP-binding protein [K01996]
- WT74_00605: ABC transporter ATP-binding protein [K01996]
- WT74_07150: ABC transporter ATP-binding protein [K01996]
- WT74_13320: ABC transporter ATP-binding protein [K01996]
- livF (WT74_30050): ABC transporter ATP-binding protein [K01996]
- WT74_05295: metal ABC transporter substrate-binding protein [K02073]
- WT74_15010: metal ABC transporter substrate-binding protein [K02073]
- WT74_21880: metal ABC transporter substrate-binding protein [K02073]
- WT74_31515: methionine ABC transporter substrate-binding protein [K02073]
- WT74_31760: metal ABC transporter substrate-binding protein [K02073]
- WT74_05290: DL-methionine transporter permease subunit [K02072]
- WT74_31500: ABC transporter permease [K02072]
- WT74_05285: phosphate ABC transporter ATP-binding protein [K02071]
- WT74_31505: methionine ABC transporter ATP-binding protein [K02071]
- WT74_04470: branched-chain amino acid ABC transporter substrate-binding protein [K11959]
- WT74_04465: urea ABC transporter permease [K11960]
- WT74_04460: urea ABC transporter permease subunit UrtC [K11961]
- WT74_04455: urea ABC transporter ATP-binding protein UrtD [K11962]
- WT74_04450: urea ABC transporter ATP-binding subunit UrtE [K11963]
- WT74_32375: peptide ABC transporter substrate-binding protein [K15580]
- oppB (WT74_32370): oligopeptide transporter permease [K15581]
- WT74_32365: peptide ABC transporter permease [K15582]
- oppD (WT74_32360): oligopeptide transporter ATP-binding component [K15583]
- WT74_32355: peptide ABC transporter ATP-binding protein [K10823]
- WT74_15465: peptide ABC transporter substrate-binding protein [K12368]
- WT74_16045: peptide ABC transporter substrate-binding protein [K12368]
- WT74_24495: peptide ABC transporter substrate-binding protein [K12368]
- WT74_16040: peptide ABC transporter permease [K12369]
- WT74_16035: peptide transporter [K12370]
- dppD (WT74_16030): peptide ABC transporter ATP-binding protein [K12371]
- WT74_16025: peptide ABC transporter ATP-binding protein [K12372]
- WT74_25220: glutathione ABC transporter substrate-binding protein [K13889]
- WT74_25225: glutathione ABC transporter permease [K13890]
- WT74_25230: glutathione ABC transporter permease [K13891]
- WT74_25215: glutathione ABC transporter ATP-binding protein [K13892]
- WT74_10775: peptide ABC transporter substrate-binding protein [K13893]
- WT74_16735: peptide ABC transporter substrate-binding protein [K13893]
- WT74_28920: peptide ABC transporter substrate-binding protein [K13893]
- WT74_10770: microcin ABC transporter permease [K13894]
- WT74_16730: microcin ABC transporter permease [K13894]
- WT74_28925: microcin ABC transporter permease [K13894]
- WT74_10765: peptide ABC transporter permease [K13895]
- WT74_16725: peptide ABC transporter permease [K13895]
- WT74_28930: peptide ABC transporter permease [K13895]
- WT74_10760: microcin ABC transporter ATP-binding protein [K13896]
- WT74_16720: microcin ABC transporter ATP-binding protein [K13896]
- WT74_28935: microcin ABC transporter ATP-binding protein [K13896]
- WT74_08450: iron ABC transporter substrate-binding protein [K23227]
- WT74_08440: iron ABC transporter [K23228]
- WT74_08435: cobalamin/Fe3+-siderophore ABC transporter ATP-binding protein [K10829; EC 7.2.2.16]
- WT74_04325: hypothetical protein [K09690]
- WT74_04330: ABC transporter ATP-binding protein [K09691; EC 7.5.2.14]
- WT74_08235: nodulation protein NodJ [K09694]
- WT74_08240: nodulation factor ABC transporter ATP-binding protein NodI [K09695]
- WT74_10350: cell division protein FtsX [K09808]
- WT74_11045: cell division protein FtsX [K09808]
- WT74_11040: lipoprotein ABC transporter ATP-binding protein [K09810; EC 7.6.2.-]
- WT74_13210: LPS export ABC transporter permease LptF [K07091]
- WT74_13215: LPS export ABC transporter permease LptG [K11720]
- WT74_14790: LPS export ABC transporter ATP-binding protein [K06861; EC 7.5.2.5]
- WT74_12230: lipid A export permease/ATP-binding protein MsbA [K11085; EC 7.5.2.6]
- WT74_26715: peptidase C39 [K11004]
- WT74_31210: peptidase C39 [K11004]
- WT74_25310: ABC transporter permease [K13409]
- WT74_31995: ABC transporter [K13409]
- WT74_14360: metal ABC transporter permease [K24821]
- WT74_17835: multidrug ABC transporter ATP-binding protein [K18893]
- WT74_28150: ABC transporter [K12541]
- WT74_24845: ABC transporter [K16014]
- WT74_29910: macrolide transporter [K05685; EC 7.6.2.-]
- WT74_08460: peptide ABC transporter ATP-binding protein [K06160]
- WT74_02020: ABC transporter ATP-binding protein [K02471]

Name of this pathway: ABC transporters - Burkholderia stagnalis
KEGG pathway bstg02010
Class: Environmental Information Processing > Membrane transport
